# Vesicle trafficking > exocytic trafficking > secretory vesicle trafficking

Organism: Zoysia japonica ssp. nagirizaki
Source: MapMan bin assignment (PLAZA 5.0)

Vesicle trafficking > exocytic trafficking > secretory vesicle trafficking > membrane trafficking factor (GFS9) (2):
- Zjn_sc00006.1.g07260.1.sm.mkhc
- Zjn_sc00171.1.g00120.1.sm.mkhc

Vesicle trafficking > exocytic trafficking > secretory vesicle trafficking > ECHIDNA-YIP trafficking complex (8):
- Zjn_sc00009.1.g05290.1.am.mkhc
- Zjn_sc00012.1.g05200.1.sm.mkhc
- Zjn_sc00024.1.g01380.1.sm.mkhc
- Zjn_sc00025.1.g03090.1.sm.mkhc
- Zjn_sc00034.1.g05830.1.sm.mkhc
- Zjn_sc00037.1.g00410.1.sm.mkhc
- Zjn_sc00139.1.g00100.1.sm.mkhc
- Zjn_sc00836.1.g00020.1.sm.mkhc

Identifier: 22.5.3
Parent bin: Vesicle trafficking > exocytic trafficking
Child terms with annotated genes: Vesicle trafficking > exocytic trafficking > secretory vesicle trafficking > membrane trafficking factor (GFS9) (2); Vesicle trafficking > exocytic trafficking > secretory vesicle trafficking > ECHIDNA-YIP trafficking complex (8)
